MapMan bin: Nucleotide metabolism > pyrimidines > salvage pathway
Species: Schrenkiella parvula
Database: MapMan bin assignment (PLAZA 5.0)
Identifier: 6.2.2
Parent bin: Nucleotide metabolism > pyrimidines
Child terms with annotated genes: Nucleotide metabolism > pyrimidines > salvage pathway > uridine/cytidine kinase (UCK) (6); Nucleotide metabolism > pyrimidines > salvage pathway > uracil phosphoribosyltransferase (UPP) (1)

Nucleotide metabolism > pyrimidines > salvage pathway > uridine/cytidine kinase (UCK) (6):
Sp1g41380, Sp2g16320, Sp2g16640, Sp6g17870, Sp7g01060, Sp7g24470

Nucleotide metabolism > pyrimidines > salvage pathway > uracil phosphoribosyltransferase (UPP) (1):
- Sp5g08500
